Pyrimidine degradation in Hujiaoplasma nucleasis zrk29

Genome GCF_013745115.1 (Mycoplasmota); 4 of 7 orthologous groups present.

- PncA, Ureidoacrylate amidohydrolase (COG1335; EC 3.5.1.110): HF295_RS03390 (WP_312032447.1, 175 aa)
- RidA, Enamine deaminase RidA (COG0251; EC 3.5.99.10): HF295_RS00270 (WP_312031841.1, 124 aa)
- NfnB, Malonic semialdehyde reductase (COG0778; EC 1.1.1.298): HF295_RS03745 (WP_312032517.1, 178 aa), HF295_RS08455 (WP_312031741.1, 244 aa)
- UraA, Xanthine/uracil permease (COG2233): HF295_RS04340 (WP_312030960.1, 421 aa)
Not found in this genome: SsuD (COG2141), YdfG (COG4221), RutF (COG1853)
